# Phytohormone action > abscisic acid > perception and signalling > perception modulator (ABAR)

Organism: Brassica rapa
Source: MapMan bin assignment (PLAZA 5.0)

Genes assigned to this bin (1):
- BraA03t09944Z

Identifier: 11.1.2.6
Parent bin: Phytohormone action > abscisic acid > perception and signalling
